Cysteine and methionine metabolism - Thiomicrolovo zhangzhouensis
KEGG pathway tzh00270
Organism: Thiomicrolovo zhangzhouensis (Prokaryotes > Bacteria > Campylobacterota > Thiomicrolovo)
The steps and any description are KEGG's general ones. This genome's genes are matched to them by orthology.
Only part of this genome's gene assignments is listed here.
Class: Metabolism > Amino acid metabolism

Cysteine biosynthesis, serine => cysteine (module M00021, complete in this genome):
1) L-Serine <=> O-Acetyl-L-serine. L-Serine + Acetyl-CoA <=> O-Acetyl-L-serine + CoA (R00586, EC 2.3.1.30). Catalysed by serine O-acetyltransferase: cysE (WCX18_04990).
2) O-Acetyl-L-serine + Hydrogen sulfide => L-Cysteine. O-Acetyl-L-serine + Hydrogen sulfide <=> L-Cysteine + Acetate (R00897, EC 2.5.1.47). Catalysed by cysteine synthase: cysK (WCX18_02360), cysK (WCX18_12745).

Further reactions:
- L-Methionine => S-Adenosyl-L-methionine. Orthophosphate + Diphosphate + S-Adenosyl-L-methionine <=> ATP + L-Methionine + H2O (R00177, EC 2.5.1.6). Catalysed by S-adenosylmethionine synthetase: metK (WCX18_03180).
- L-Homoserine => O-Phospho-L-homoserine. ATP + L-Homoserine <=> ADP + O-Phospho-L-homoserine (R01771, EC 2.7.1.39). Catalysed by homoserine kinase: thrB (WCX18_09445).
- L-Cystathionine => L-Homocysteine. L-Cystathionine + H2O <=> L-Homocysteine + Ammonia + Pyruvate (R01286, EC 4.4.1.13). Catalysed by cysteine-S-conjugate beta-lyase: WCX18_10455.
- L-Homocysteine => L-Methionine. 5-Methyltetrahydrofolate + L-Homocysteine <=> Tetrahydrofolate + L-Methionine (R00946, EC 2.1.1.13). Catalysed by 5-methyltetrahydrofolate--homocysteine methyltransferase: metH (WCX18_00980).
- L-Homocysteine => L-Methionine. 5-Methyltetrahydropteroyltri-L-glutamate + L-Homocysteine <=> Tetrahydropteroyltri-L-glutamate + L-Methionine (R04405, EC 2.1.1.14). Catalysed by 5-methyltetrahydropteroyltriglutamate--homocysteine methyltransferase: metE (WCX18_07075).
- L-Cysteine <=> Pyruvate. L-Cysteine + H2O <=> Hydrogen sulfide + Pyruvate + Ammonia (R00782, EC 4.4.1.13). Catalysed by cysteine-S-conjugate beta-lyase: WCX18_10455.
- Mercaptopyruvate => Pyruvate. Mercaptopyruvate + Thioredoxin <=> Hydrogen sulfide + Pyruvate + Thioredoxin disulfide (R03105, EC 2.8.1.2). Catalysed by thiosulfate/3-mercaptopyruvate sulfurtransferase: WCX18_00535.
- L-Cystine => Thiocysteine. L-Cystine + H2O <=> Pyruvate + Ammonia + Thiocysteine (R02408, EC 4.4.1.13). Catalysed by cysteine-S-conjugate beta-lyase: WCX18_10455.
- 3-Phosphonooxypyruvate <=> 3-Phospho-D-glycerate. 3-Phospho-D-glycerate + NAD+ <=> 3-Phosphonooxypyruvate + NADH + H+ (R01513, EC 1.1.1.95). Catalysed by D-3-phosphoglycerate dehydrogenase / 2-oxoglutarate reductase: serA (WCX18_04665).
- O-Phospho-L-serine => L-Cysteine. O-Phospho-L-serine + Hydrogen sulfide <=> L-Cysteine + Orthophosphate (R07274, EC 2.5.1.47). Catalysed by cysteine synthase: cysK.
- (2R)-3-Sulfolactate <=> 3-Sulfopyruvate. (2R)-3-Sulfolactate + NAD+ <=> 3-Sulfopyruvate + NADH + H+ (R07136, EC 1.1.1.37). Catalysed by malate dehydrogenase: mdh (WCX18_06595).

Modules complete in this genome:
- Cysteine biosynthesis, serine => cysteine (M00021)
